Organism: Leishmania major. Proteins placed by automatic annotation (unreviewed entries).

Other members. Genes: LMJF_07_1060 (Q4QII0)

Pathway: protein lipoylation via exogenous pathway (protein modification) in Leishmania major.
